IMP biosynthesis via salvage pathway in Leptospira weilii serovar Ranarum str. ICFT

Class: Purine metabolism. Proteins placed by automatic annotation (unreviewed entries).

Sub-pathway: IMP from hypoxanthine
Step 1 of 1: hypoxanthine phosphoribosyltransferase (EC 2.4.2.8). Genes: hpt (LEP1GSC060_3056, N1WJD7)
  GMP + diphosphate = guanine + 5-phospho-alpha-D-ribose 1-diphosphate [RHEA:25424]
  IMP + diphosphate = hypoxanthine + 5-phospho-alpha-D-ribose 1-diphosphate [RHEA:17973]
